EMBL GEMs Novosphingobium barchaimii LL02: Aromatic Compounds Degradation, B Ketoadipate pathway
Organism: Novosphingobium barchaimii LL02
6 reactions and 3 genes.
The model file names no subsystems; reactions are grouped by the subsystem or pathway that their identifiers have in BiGG, VMH, KEGG or MetaCyc, so a group may be only a fragment of its pathway.

reaction | equation | compartment | EC | gene rule | PMID
DHSKDH: Dehydroshikimate dehydratase | 3-Dehydroshikimate -> H2O + 3,4-Dihydroxybenzoate | cytosol | 4.2.1.118 | WP_059151181.1 | -
PCADYOX: Protocatechuate 3 4 dioxygenase | O2 + 3,4-Dihydroxybenzoate -> 2 H+ + Cis,cis-Butadiene-1,2,4-tricarboxylate | cytosol | 1.13.11.3 | - | -
MUCCY_kt: MUCCY kt | H+ + Cis,cis-Butadiene-1,2,4-tricarboxylate -> 4-Carboxymuconolactone | cytosol | 5.5.1.2 | - | -
4CMLCL_kt: 4CMLCL kt | H+ + 4-Carboxymuconolactone -> CO2 + 5-Oxo-4,5-dihydrofuran-2-acetate | cytosol | 4.1.1.44 | - | -
OXOAEL: 3-oxoadipate enol-lactone hydrolase | H2O + 5-Oxo-4,5-dihydrofuran-2-acetate -> H+ + 3-Oxoadipate | cytosol | 3.1.1.24 | WP_059149762.1 or WP_082699712.1 | -
3OADPCOAT: 3-oxoadipate CoA-transferase | Succinyl-CoA + 3-Oxoadipate -> 3-Oxoadipyl-CoA + Succinate | cytosol | 2.8.3.6 | - | -

Genes: WP_059151181.1, WP_059149762.1, WP_082699712.1